# Cobalamin transport and metabolism - Pelolinea submarina
KEGG pathway psub04980
Organism: Pelolinea submarina (Prokaryotes > Bacteria > Chloroflexota > Pelolinea)
Genes are placed on KEGG's reference pathway by orthology. The organism may not use every step.
Class: Organismal Systems > Digestive system

[Interactions and regulation (reference wiring, genes placed by orthology)]
  Pelsub_P1432 [MMAB] activates Cob(II)alamin by binding.

[Genes]
  Pelsub_P1682: 5-methyltetrahydrofolate--homocysteine methyltransferase [K00548; EC 2.1.1.13]
  Pelsub_P2627: 5-methyltetrahydrofolate--homocysteine methyltransferase [K00548; EC 2.1.1.13]
  Pelsub_P1432: cob(I)alamin adenosyltransferase [K00798; EC 2.5.1.17]
